# Peptidoglycan biosynthesis - Pseudomonas shahriarae
KEGG pathway pshh00550
Organism: Pseudomonas shahriarae (Prokaryotes > Bacteria > other Gammaproteobacteria > Pseudomonas)
The steps and any description are KEGG's general ones. This genome's genes are matched to them by orthology.
Class: Metabolism > Glycan biosynthesis and metabolism

[Reactions]
UDP-N-acetyl-alpha-D-glucosamine => UDP-N-acetyl-3-(1-carboxyvinyl)-D-glucosamine. Phosphoenolpyruvate + UDP-N-acetyl-alpha-D-glucosamine <=> UDP-N-acetyl-3-(1-carboxyvinyl)-D-glucosamine + Orthophosphate (R00660, EC 2.5.1.7). Catalysed by UDP-N-acetylglucosamine 1-carboxyvinyltransferase: murA (HU773_023360).
UDP-N-acetyl-3-(1-carboxyvinyl)-D-glucosamine => UDP-N-acetylmuramate. UDP-N-acetylmuramate + NAD+ <=> UDP-N-acetyl-3-(1-carboxyvinyl)-D-glucosamine + NADH + H+ (R03191, EC 1.3.1.98). Catalysed by UDP-N-acetylmuramate dehydrogenase: murB (HU773_020520).
UDP-N-acetylmuramate => UDP-N-acetylmuramoyl-L-alanine. ATP + UDP-N-acetylmuramate + L-Alanine <=> ADP + Orthophosphate + UDP-N-acetylmuramoyl-L-alanine (R03193, EC 6.3.2.8). Catalysed by UDP-N-acetylmuramate--alanine ligase: murC (HU773_023040).
UDP-N-acetylmuramoyl-L-alanine => UDP-N-acetylmuramoyl-L-alanyl-D-glutamate. ATP + UDP-N-acetylmuramoyl-L-alanine + D-Glutamate <=> ADP + Orthophosphate + UDP-N-acetylmuramoyl-L-alanyl-D-glutamate (R02783, EC 6.3.2.9). Catalysed by UDP-N-acetylmuramoylalanine--D-glutamate ligase: murD (HU773_023055).
UDP-N-acetylmuramoyl-L-alanyl-gamma-D-glutamyl-L-lysine + D-Alanyl-D-alanine => UDPMurNAc(oyl-L-Ala-D-gamma-Glu-L-Lys-D-Ala-D-Ala). ATP + UDP-N-acetylmuramoyl-L-alanyl-gamma-D-glutamyl-L-lysine + D-Alanyl-D-alanine <=> ADP + Orthophosphate + UDPMurNAc(oyl-L-Ala-D-gamma-Glu-L-Lys-D-Ala-D-Ala) (R04573, EC 6.3.2.10). Catalysed by UDP-N-acetylmuramoyl-tripeptide--D-alanyl-D-alanine ligase: HU773_023065.
UDPMurNAc(oyl-L-Ala-D-gamma-Glu-L-Lys-D-Ala-D-Ala) + di-trans,poly-cis-Undecaprenyl phosphate => MurAc(oyl-L-Ala-D-gamma-Glu-L-Lys-D-Ala-D-Ala)-diphospho-undecaprenol. UDPMurNAc(oyl-L-Ala-D-gamma-Glu-L-Lys-D-Ala-D-Ala) + di-trans,poly-cis-Undecaprenyl phosphate <=> UMP + MurAc(oyl-L-Ala-D-gamma-Glu-L-Lys-D-Ala-D-Ala)-diphospho-undecaprenol (R05629, EC 2.7.8.13). Catalysed by phospho-N-acetylmuramoyl-pentapeptide-transferase: mraY (HU773_023060).
MurAc(oyl-L-Ala-D-gamma-Glu-L-Lys-D-Ala-D-Ala)-diphospho-undecaprenol => Undecaprenyl-diphospho-N-acetylmuramoyl-(N-acetylglucosamine)-L-alanyl-gamma-D-glutamyl-L-lysyl-D-alanyl-D-alanine. MurAc(oyl-L-Ala-D-gamma-Glu-L-Lys-D-Ala-D-Ala)-diphospho-undecaprenol + UDP-N-acetyl-alpha-D-glucosamine <=> Undecaprenyl-diphospho-N-acetylmuramoyl-(N-acetylglucosamine)-L-alanyl-gamma-D-glutamyl-L-lysyl-D-alanyl-D-alanine + UDP (R05662, EC 2.4.1.227). Catalysed by UDP-N-acetylglucosamine--N-acetylmuramyl-(pentapeptide) pyrophosphoryl-undecaprenol N-acetylglucosamine transferase: murG (HU773_023045).
UDP-N-acetylmuramoyl-L-alanyl-D-glutamate => UDP-N-acetylmuramoyl-L-alanyl-gamma-D-glutamyl-meso-2,6-diaminopimelate. ATP + UDP-N-acetylmuramoyl-L-alanyl-D-glutamate + meso-2,6-Diaminoheptanedioate <=> ADP + Orthophosphate + UDP-N-acetylmuramoyl-L-alanyl-gamma-D-glutamyl-meso-2,6-diaminopimelate (R02788, EC 6.3.2.13). Catalysed by UDP-N-acetylmuramoyl-L-alanyl-D-glutamate--2,6-diaminopimelate ligase: HU773_023070.
UDP-N-acetylmuramoyl-L-alanyl-gamma-D-glutamyl-meso-2,6-diaminopimelate + D-Alanyl-D-alanine => UDP-N-acetylmuramoyl-L-alanyl-D-glutamyl-6-carboxy-L-lysyl-D-alanyl-D-alanine. ATP + UDP-N-acetylmuramoyl-L-alanyl-gamma-D-glutamyl-meso-2,6-diaminopimelate + D-Alanyl-D-alanine <=> ADP + Orthophosphate + UDP-N-acetylmuramoyl-L-alanyl-D-glutamyl-6-carboxy-L-lysyl-D-alanyl-D-alanine (R04617, EC 6.3.2.10). Catalysed by UDP-N-acetylmuramoyl-tripeptide--D-alanyl-D-alanine ligase: HU773_023065.
UDP-N-acetylmuramoyl-L-alanyl-D-glutamyl-6-carboxy-L-lysyl-D-alanyl-D-alanine + di-trans,poly-cis-Undecaprenyl phosphate => Undecaprenyl-diphospho-N-acetylmuramoyl-L-alanyl-D-glutamyl-meso-2,6-diaminopimeloyl-D-alanyl-D-alanine. UDP-N-acetylmuramoyl-L-alanyl-D-glutamyl-6-carboxy-L-lysyl-D-alanyl-D-alanine + di-trans,poly-cis-Undecaprenyl phosphate <=> UMP + Undecaprenyl-diphospho-N-acetylmuramoyl-L-alanyl-D-glutamyl-meso-2,6-diaminopimeloyl-D-alanyl-D-alanine (R05630, EC 2.7.8.13). Catalysed by phospho-N-acetylmuramoyl-pentapeptide-transferase: mraY.
Undecaprenyl-diphospho-N-acetylmuramoyl-L-alanyl-D-glutamyl-meso-2,6-diaminopimeloyl-D-alanyl-D-alanine => Undecaprenyl-diphospho-N-acetylmuramoyl-(N-acetylglucosamine)-L-alanyl-D-glutamyl-meso-2,6-diaminopimeloyl-D-alanyl-D-alanine. Undecaprenyl-diphospho-N-acetylmuramoyl-L-alanyl-D-glutamyl-meso-2,6-diaminopimeloyl-D-alanyl-D-alanine + UDP-N-acetyl-alpha-D-glucosamine <=> Undecaprenyl-diphospho-N-acetylmuramoyl-(N-acetylglucosamine)-L-alanyl-D-glutamyl-meso-2,6-diaminopimeloyl-D-alanyl-D-alanine + UDP (R05032, EC 2.4.1.227). Catalysed by UDP-N-acetylglucosamine--N-acetylmuramyl-(pentapeptide) pyrophosphoryl-undecaprenol N-acetylglucosamine transferase: murG.
UDP-N-acetyl-3-(1-carboxyvinyl)-D-glucosamine => UDP-N-acetylmuramate. UDP-N-acetylmuramate + NADP+ <=> UDP-N-acetyl-3-(1-carboxyvinyl)-D-glucosamine + NADPH + H+ (R03192, EC 1.3.1.98). Catalysed by UDP-N-acetylmuramate dehydrogenase: murB.
D-Alanine <=> D-Alanyl-D-alanine. ATP + 2 D-Alanine <=> ADP + Orthophosphate + D-Alanyl-D-alanine (R01150, EC 6.3.2.4). Catalysed by D-alanine-D-alanine ligase: ddlA (HU773_005030), HU773_023035.
trans,trans-Farnesyl diphosphate => di-trans,poly-cis-Undecaprenyl diphosphate. trans,trans-Farnesyl diphosphate + 8 Isopentenyl diphosphate <=> di-trans,poly-cis-Undecaprenyl diphosphate + 8 Diphosphate (R06447, EC 2.5.1.31). Catalysed by undecaprenyl diphosphate synthase: uppS (HU773_006715).
di-trans,poly-cis-Undecaprenyl diphosphate => di-trans,poly-cis-Undecaprenyl phosphate. di-trans,poly-cis-Undecaprenyl diphosphate + H2O <=> di-trans,poly-cis-Undecaprenyl phosphate + Orthophosphate (R05627, EC 3.6.1.27). Catalysed by undecaprenyl-diphosphatase: HU773_013170.

[Other genes on the map]
mtgA (HU773_026420): monofunctional biosynthetic peptidoglycan transglycosylase [K03814; EC 2.4.99.28]
HU773_002745: penicillin-binding protein 1A [K05366; EC 2.4.99.28, 3.4.16.4]
mrcB (HU773_004825): penicillin-binding protein 1B [K05365; EC 2.4.99.28, 3.4.16.4]
pbpC (HU773_003865): peptidoglycan glycosyltransferase PbpC [K05367; EC 2.4.99.28]
ftsW (HU773_023050): putative lipid II flippase FtsW [K03588; EC 2.4.99.28]
rodA (HU773_024550): rod shape-determining protein RodA [K05837; EC 2.4.99.28]
mrdA (HU773_010660): penicillin-binding protein 2 [K05515; EC 3.4.16.4]
mrdA (HU773_024555): penicillin-binding protein 2 [K05515; EC 3.4.16.4]
HU773_013490: penicillin-binding protein 2 [K03587; EC 3.4.16.4]
HU773_023075: penicillin-binding protein 2 [K03587; EC 3.4.16.4]
HU773_024535: D-alanyl-D-alanine carboxypeptidase [K07258; EC 3.4.16.4]
dacB (HU773_005705): D-alanyl-D-alanine carboxypeptidase/D-alanyl-D-alanine-endopeptidase [K07259; EC 3.4.16.4, 3.4.21.-]
dacB (HU773_019950): D-alanyl-D-alanine carboxypeptidase/D-alanyl-D-alanine-endopeptidase [K07259; EC 3.4.16.4, 3.4.21.-]
